# Vesicle trafficking > endocytic trafficking > ESCRT-mediated sorting > VPS4-VTA1 ESCRT-disassembly complex > ATPase component VPS4/SKD1

Organism: Arabidopsis thaliana
Source: MapMan bin assignment (PLAZA 5.0)

Genes assigned to this bin (1):
- SKD1 (AAA-type ATPase family protein)

Identifier: 22.4.1.4.1
Parent bin: Vesicle trafficking > endocytic trafficking > ESCRT-mediated sorting > VPS4-VTA1 ESCRT-disassembly complex
